Pentose phosphate pathway in Actinomyces gaoshouyii

Class: Carbohydrate degradation. Proteins placed by automatic annotation (unreviewed entries).

Sub-pathway: D-ribulose 5-phosphate from D-glucose 6-phosphate (oxidative stage)
Step 1 of 3: glucose-6-phosphate dehydrogenase (NADP(+)) (EC 1.1.1.49); glucose-6-phosphate dehydrogenase [NAD(P)(+)] (EC 1.1.1.363). Genes: zwf (GCM10011612_11160, A0A8H9HB72)
  D-glucose 6-phosphate + NADP(+) = 6-phospho-D-glucono-1,5-lactone + NADPH + H(+) [RHEA:15841]
Step 2 of 3: 6-phosphogluconolactonase (EC 3.1.1.31). Genes: pgl (GCM10011612_11140, A0A8H9HE07)
  6-phospho-D-glucono-1,5-lactone + H2O = 6-phospho-D-gluconate + H(+) [RHEA:12556]
Step 3 of 3: phosphogluconate dehydrogenase (NADP(+)-dependent, decarboxylating) (EC 1.1.1.44). Genes: GCM10011612_11170 (A0A8H9HD73)
  6-phospho-D-gluconate + NADP(+) = D-ribulose 5-phosphate + CO2 + NADPH [RHEA:10116]
